# RNA polymerase - Bradyrhizobium japonicum E109
KEGG pathway bjp03020
Organism: Bradyrhizobium japonicum E109 (Prokaryotes > Bacteria > Alphaproteobacteria > Bradyrhizobium)
Derived from the reference map by orthology, which does not show that the pathway is active here.
Class: Genetic Information Processing > Transcription

[Genes]
RN69_21240: DNA-directed RNA polymerase subunit beta [K03043; EC 2.7.7.6]
RN69_21245: DNA-directed RNA polymerase subunit beta' [K03046; EC 2.7.7.6]
RN69_21410: DNA-directed RNA polymerase subunit alpha [K03040; EC 2.7.7.6]
RN69_22545: DNA-directed RNA polymerase subunit omega [K03060; EC 2.7.7.6]
